Tricarboxylic acid cycle in Thiobacillus denitrificans

Class: Carbohydrate metabolism. Proteins placed by automatic annotation (unreviewed entries).

Sub-pathway: isocitrate from oxaloacetate
Step 1 of 2: citrate synthase (unknown stereospecificity) (EC 2.3.3.16); citrate (Si)-synthase (EC 2.3.3.1). Genes: gltA (ABW22_14035, A0A125BBU3)
  oxaloacetate + acetyl-CoA + H2O = citrate + CoA + H(+) [RHEA:16845]
Step 2 of 2: aconitate hydratase (EC 4.2.1.3). Genes: acnA (ABW22_12915, A0A106BKR6)
  citrate = D-threo-isocitrate [RHEA:10336]

Sub-pathway: succinate from succinyl-CoA (ligase route)
Step 1 of 1: succinate--CoA ligase (ADP-forming) (EC 6.2.1.5); succinate--CoA ligase (GDP-forming) (EC 6.2.1.4). Genes: sucC (ABW22_14810, A0A119CU86), sucD (ABW22_14815, A0A119CUL9)
  succinate + ATP + CoA = succinyl-CoA + ADP + phosphate [RHEA:17661]
  GTP + succinate + CoA = succinyl-CoA + GDP + phosphate [RHEA:22120]

Not placed at a step:
Other members. Genes: ABW22_15110 (A0A119CU07)
